Organism: Fragaria vesca
Source: MapMan bin assignment (PLAZA 5.0)

MnmA pathway (1):
FvH4_5g33050

GTPase (1):
FvH4_5g38010

MapMan bin: RNA processing > organelle machinery > RNA modification > tRNA modification
Identifier: 16.11.3.1
Parent bin: RNA processing > organelle machinery > RNA modification
Child terms with annotated genes: RNA processing > organelle machinery > RNA modification > tRNA modification > MnmA pathway (1); RNA processing > organelle machinery > RNA modification > tRNA modification > GTPase (TrmE) (1)
